Organism: Populus trichocarpa
Source: MapMan bin assignment (PLAZA 5.0)

Genes assigned to this bin (12):
LOC7469520, LOC7488339, LOC7466919, LOC7473144, LOC18102386, LOC18099326, LOC7483772, LOC7486894, LOC7473239, LOC18104995, LOC7491279, LOC7478857

MapMan bin: Cell wall organisation > hemicellulose > xylan > biosynthesis > galacturonosyltransferase
Identifier: 21.2.2.1.1
Parent bin: Cell wall organisation > hemicellulose > xylan > biosynthesis
